A KEGG organism pathway
Organism: Rousettus aegyptiacus (Egyptian rousette) (Eukaryotes > Animals > Mammals > Chiroptera)
Derived from the reference map by orthology, which does not show that the pathway is active here.

Interactions and regulation (reference wiring, genes placed by orthology):
* L-Leucine inhibits SESN2.
* SESN2 inhibits MIOS group (MIOS, SEH1L, WDR24, WDR59, SEC13).
* MIOS group inhibits DEPDC5/NPRL2/NPRL3.
* DEPDC5/NPRL2/NPRL3 inhibits RRAGA/RRAGB.
* RRAGA/RRAGB binds RRAGD/RRAGC.
* L-Arginine inhibits CASTOR1.
* CASTOR1 inhibits MIOS group.
* CASTOR1 binds CASTOR2.
* SLC7A5 binds SLC3A2.
* AMP activates PRKAA1/PRKAA2.
* PRKAA1/PRKAA2 activates the complex of TSC1/TSC2 + 107499258 [TBC1D7] by phosphorylation.
* PRKAA1/PRKAA2 inhibits MTOR by phosphorylation.
* The complex of TSC1/TSC2 + 107499258 [TBC1D7] inhibits RHEB.
* RHEB activates MTOR.
* MTOR binds MLST8, TELO2, RPTOR and TTI1.
* MTOR activates CLIP1, GRB10, LPIN3/LPIN1/LPIN2 and RPS6KB2/RPS6KB1 by phosphorylation.
* MTOR inhibits ULK1/ULK2 and EIF4EBP1 by phosphorylation.
* TELO2 binds TTI1.
* EIF4EBP1 inhibits EIF4E/EIF4E2/EIF4E1B.
* RPS6KB2/RPS6KB1 activates EIF4B and RPS6/107511411 [RP-S6e] by phosphorylation.
* The complex of STK11 + STRADA/STRADB + CAB39/CAB39L activates PRKAA1/PRKAA2 by phosphorylation.
* SLC38A9 activates LAMTOR1 group (LAMTOR1, LAMTOR2, LAMTOR3, LAMTOR4, LAMTOR5).
* LAMTOR1 group activates the complex of RRAGA/RRAGB + RRAGD/RRAGC.
* The complex of RRAGA/RRAGB + RRAGD/RRAGC activates MTOR.
* ATP6V1A group (ATP6V1A, ATP6V1B2, ATP6V1B1, ATP6V1C2, ATP6V1C1, ATP6V1D, ATP6V1E1, ATP6V1E2, ATP6V1F, ATP6V1G2, ATP6V1G3, ATP6V1G1, ATP6V1H) activates LAMTOR1 group.
* FNIP1/FNIP2 binds FLCN.
* The complex of FLCN + FNIP1/FNIP2 activates the complex of RRAGA/RRAGB + RRAGD/RRAGC.
* SKP2 inhibits RRAGA/RRAGB by ubiquitination.
* RNF152 inhibits RRAGA/RRAGB by ubiquitination.
* WNT1 group (WNT1, WNT2B, WNT2, WNT3, WNT3A, WNT4, WNT5B, WNT5A, WNT6, WNT7A, WNT7B, WNT8B, WNT8A, WNT9B, WNT9A, WNT10B, WNT10A, WNT11, WNT16) activates the complex of FZD1 group (FZD1, FZD7, FZD2, FZD3, FZD4, FZD8, FZD5, FZD6, FZD10, FZD9) + LRP5/LRP6.
* The complex of FZD1 group + LRP5/LRP6 activates DVL3/DVL2/DVL1.
* DVL3/DVL2/DVL1 inhibits GSK3B.
* GSK3B activates the complex of TSC1/TSC2 + 107499258 [TBC1D7] by phosphorylation.
* TNF activates TNFRSF1A.
* TNFRSF1A activates IKBKB.
* IKBKB inhibits the complex of TSC1/TSC2 + 107499258 [TBC1D7] by phosphorylation.
* FZD1 group binds LRP5/LRP6.
* DDIT4 activates the complex of TSC1/TSC2 + 107499258 [TBC1D7].
* DEPTOR inhibits MTOR.
* PTEN inhibits Phosphatidylinositol-3,4,5-trisphosphate by phosphorylation.
* Phosphatidylinositol-3,4,5-trisphosphate activates PDPK1.
* PDPK1 activates AKT1/AKT3/AKT2 by phosphorylation.
* AKT1/AKT3/AKT2 activates CHUK.
* AKT1/AKT3/AKT2 inhibits AKT1S1 and the complex of TSC1/TSC2 + 107499258 [TBC1D7] by phosphorylation.
* AKT1S1 inhibits RPTOR and MTOR.
* CHUK activates MTOR by phosphorylation.
* MTOR binds RICTOR.
* MTOR activates RHOA, PRKCA/PRKCB/PRKCG and SGK1 by phosphorylation.
* RICTOR binds MAPKAP1 and PRR5L/PRR5.
* IGF1/INS activates IGF1R/INSR.
* IGF1R/INSR activates GRB2 and IRS1.
* GRB2 activates SOS2/SOS1.
* SOS2/SOS1 activates HRAS/KRAS/NRAS.
* HRAS/KRAS/NRAS activates BRAF/RAF1.
* BRAF/RAF1 activates MAP2K1/MAP2K2 by phosphorylation.
* MAP2K1/MAP2K2 activates MAPK1/MAPK3 by phosphorylation.
* MAPK1/MAPK3 activates RPS6KA3 group (RPS6KA3, RPS6KA2, RPS6KA1, RPS6KA6) by phosphorylation.
* MAPK1/MAPK3 inhibits the complex of TSC1/TSC2 + 107499258 [TBC1D7] by phosphorylation.
* RPS6KA3 group inhibits the complex of TSC1/TSC2 + 107499258 [TBC1D7] by phosphorylation.
* IRS1 activates PIK3CB group (PIK3CB, PIK3CA, PIK3CD, PIK3R1, PIK3R2, 107517899 [PIK3R1_2_3]) by phosphorylation.
* PIK3CB group activates Phosphatidylinositol-3,4,5-trisphosphate.
* PIK3CB group activates MTOR by phosphorylation.
* GRB10 inhibits IGF1R/INSR.
* RPS6KB2/RPS6KB1 inhibits IRS1 by phosphorylation.

Genes:
* WNT2B (107499803): protein Wnt-2b isoform X2 [K00182]
* WNT2 (107505364): protein Wnt-2 isoform X4 [K00182]
* WNT3 (107508173): proto-oncogene Wnt-3 [K00312]
* WNT3A (107509667): protein Wnt-3a [K00312]
* WNT4 (107513057): protein Wnt-4 isoform X1 [K00408]
* WNT5B (107500582): protein Wnt-5b isoform X2 [K00444]
* WNT5A (107503411): protein Wnt-5a [K00444]
* WNT6 (107516780): protein Wnt-6 isoform X1 [K00445]
* WNT7A (107502411): protein Wnt-7a [K00572]
* WNT7B (107505517): protein Wnt-7b isoform X1 [K00572]
* WNT8B (107499773): protein Wnt-8b [K00714]
* WNT8A (107518710): protein Wnt-8a [K00714]
* PIK3CB (107513958): phosphatidylinositol 4,5-bisphosphate 3-kinase catalytic subunit beta isoform isoform X1 [K00922; EC 2.7.1.153]
* PIK3CA (107517828): phosphatidylinositol 4,5-bisphosphate 3-kinase catalytic subunit alpha isoform [K00922; EC 2.7.1.153]
* PIK3CD (107520152): phosphatidylinositol 4,5-bisphosphate 3-kinase catalytic subunit delta isoform isoform X1 [K00922; EC 2.7.1.153]
* WNT9B (107508172): protein Wnt-9b [K01064]
* WNT9A (107509675): protein Wnt-9a [K01064]
* PTEN (107501760): phosphatidylinositol 3,4,5-trisphosphate 3-phosphatase and dual-specificity protein phosphatase PTEN isoform X2 [K01110; EC 3.1.3.16, 3.1.3.48, 3.1.3.67]
* WNT10B (107514289): protein Wnt-10b [K01357]
* WNT10A (107516694): protein Wnt-10a [K01357]
* WNT11 (107519202): protein Wnt-11 [K01384]
* WNT16 (107500238): protein Wnt-16 [K01558]
* ATP6V1H (107511566): V-type proton ATPase subunit H isoform X1 [K02144]
* ATP6V1A (107513702): V-type proton ATPase catalytic subunit A [K02145; EC 7.1.2.2]
* ATP6V1B2 (107503746): V-type proton ATPase subunit B, brain isoform [K02147]
* ATP6V1B1 (107516231): V-type proton ATPase subunit B, kidney isoform [K02147]
* ATP6V1C2 (107501201): V-type proton ATPase subunit C 2 isoform X2 [K02148]
* ATP6V1C1 (107512214): V-type proton ATPase subunit C 1 [K02148]
* ATP6V1D (107503259): V-type proton ATPase subunit D [K02149]
* ATP6V1E1 (107500465): V-type proton ATPase subunit E 1 [K02150]
* ATP6V1E2 (107509568): V-type proton ATPase subunit E 2 [K02150]
* ATP6V1F (107512797): V-type proton ATPase subunit F [K02151]
* ATP6V1G2 (107498476): V-type proton ATPase subunit G 2 [K02152]
* ATP6V1G3 (107513634): V-type proton ATPase subunit G 3 [K02152]
* ATP6V1G1 (107514655): V-type proton ATPase subunit G 1 [K02152]
* FZD2 (107508108): frizzled-2 [K02235]
* FZD3 (107510778): frizzled-3 isoform X1 [K02329]
* DVL3 (107507013): segment polarity protein dishevelled homolog DVL-3 isoform X3 [K02353]
* DVL2 (107509513): segment polarity protein dishevelled homolog DVL-2 isoform X1 [K02353]
* DVL1 (107510646): segment polarity protein dishevelled homolog DVL-1 isoform X1 [K02353]
* FZD4 (107518567): frizzled-4 [K02354]
* FZD8 (107505121): frizzled-8 [K02375]
* FZD5 (107505167): frizzled-5 [K02375]
* FZD6 (107512212): frizzled-6 isoform X2 [K02376]
* FZD1 (107500880): frizzled-1 [K02432]
* FZD7 (107519374): frizzled-7 [K02432]
* PIK3R1 (107498704): phosphatidylinositol 3-kinase regulatory subunit alpha isoform X1 [K02649]
* 107517899: phosphoinositide-3-kinase regulatory subunit alpha/beta/delta [K02649]
* PIK3R2 (107521668): phosphatidylinositol 3-kinase regulatory subunit beta isoform X1 [K02649]
* PRKCA (107510307): protein kinase C alpha type isoform X1 [K02677; EC 2.7.11.13]
* HRAS (107507127): GTPase HRas isoform X1 [K02833]
* FZD10 (107511534): frizzled-10 [K02842]
* FZD9 (107511767): frizzled-9 [K02842]
* 107511411: small subunit ribosomal protein S6e [K02991]
* RPS6 (107518598): small subunit ribosomal protein S6e [K02991]
* LRP5 (107503467): low-density lipoprotein receptor-related protein 5 isoform X1 [K03068]
* LRP6 (107516546): low-density lipoprotein receptor-related protein 6 isoform X1 [K03068]
* GSK3B (107517741): glycogen synthase kinase-3 beta isoform X1 [K03083; EC 2.7.11.26]
* SOS2 (107511436): son of sevenless homolog 2 [K03099]
* SOS1 (107519446): son of sevenless homolog 1 isoform X1 [K03099]
* TNF (107498497): tumor necrosis factor [K03156]
* TNFRSF1A (107519788): tumor necrosis factor receptor superfamily member 1A isoform X1 [K03158]
* WNT1 (107514294): proto-oncogene Wnt-1 [K03209]
* EIF4B (107509840): eukaryotic translation initiation factor 4B isoform X1 [K03258]
* EIF4E (107504414): eukaryotic translation initiation factor 4E [K03259]
* EIF4E2 (107504992): eukaryotic translation initiation factor 4E type 2 isoform X1 [K03259]
* EIF4E1B (107517568): eukaryotic translation initiation factor 4E type 1B isoform X1 [K03259]
* SKP2 (107509711): S-phase kinase-associated protein 2 [K03875]
* GRB2 (107503781): growth factor receptor-bound protein 2 [K04364]
* BRAF (107504052): serine/threonine-protein kinase B-raf isoform X2 [K04365; EC 2.7.11.1]
* RAF1 (107519729): RAF proto-oncogene serine/threonine-protein kinase isoform X1 [K04366; EC 2.7.11.1]
* MAP2K1 (107508942): dual specificity mitogen-activated protein kinase kinase 1 isoform X1 [K04368; EC 2.7.12.2]
* MAP2K2 (107510634): dual specificity mitogen-activated protein kinase kinase 2 isoform X1 [K04369; EC 2.7.12.2]
* LAMTOR3 (107517929): ragulator complex protein LAMTOR3 [K04370]
* MAPK1 (107497830): mitogen-activated protein kinase 1 [K04371; EC 2.7.11.24]
* MAPK3 (107515836): mitogen-activated protein kinase 3 isoform X1 [K04371; EC 2.7.11.24]
* RPS6KA3 (107500168): ribosomal protein S6 kinase alpha-3 isoform X5 [K04373; EC 2.7.11.1]
* RPS6KA2 (107501695): ribosomal protein S6 kinase alpha-2 isoform X3 [K04373; EC 2.7.11.1]
* RPS6KA1 (107503561): ribosomal protein S6 kinase alpha-1 isoform X1 [K04373; EC 2.7.11.1]
* RPS6KA6 (107519754): ribosomal protein S6 kinase alpha-6 isoform X1 [K04373; EC 2.7.11.1]
* AKT1 (107498395): RAC-alpha serine/threonine-protein kinase [K04456; EC 2.7.11.1]
* AKT3 (107513978): RAC-gamma serine/threonine-protein kinase isoform X1 [K04456; EC 2.7.11.1]
* AKT2 (107521783): RAC-beta serine/threonine-protein kinase isoform X1 [K04456; EC 2.7.11.1]
* CHUK (107499756): inhibitor of nuclear factor kappa-B kinase subunit alpha isoform X1 [K04467; EC 2.7.11.10]
* RHOA (107513350): transforming protein RhoA [K04513]
* INS (107513269): insulin isoform X1 [K04526]
* INSR (107519908): insulin receptor isoform X1 [K04527; EC 2.7.10.1]
* RPS6KB2 (107503682): ribosomal protein S6 kinase beta-2 isoform X1 [K04688; EC 2.7.11.1]
* RPS6KB1 (107510136): ribosomal protein S6 kinase beta-1 isoform X1 [K04688; EC 2.7.11.1]
* IGF1R (107509347): insulin-like growth factor 1 receptor isoform X1 [K05087; EC 2.7.10.1]
* IGF1 (107501166): insulin-like growth factor I isoform X1 [K05459]
* PDPK1 (107498762): 3-phosphoinositide-dependent protein kinase 1 isoform X1 [K06276; EC 2.7.11.1]
* SLC3A2 (107501610): 4F2 cell-surface antigen heavy chain [K06519]
* PRKAA1 (107512438): 5'-AMP-activated protein kinase catalytic subunit alpha-1 isoform X1 [K07198; EC 2.7.11.31]
* PRKAA2 (107518350): 5'-AMP-activated protein kinase catalytic subunit alpha-2 isoform X1 [K07198; EC 2.7.11.31]
* MTOR (107513109): serine/threonine-protein kinase mTOR isoform X2 [K07203; EC 2.7.11.1]
* RPTOR (107510093): regulatory-associated protein of mTOR isoform X1 [K07204]
* EIF4EBP1 (107515968): eukaryotic translation initiation factor 4E-binding protein 1 [K07205]
* TSC1 (107504576): hamartin [K07206]
* TSC2 (107506056): tuberin isoform X1 [K07207]
* RHEB (107520305): GTP-binding protein Rheb [K07208]
* IKBKB (107501353): inhibitor of nuclear factor kappa-B kinase subunit beta isoform X1 [K07209; EC 2.7.11.10]
* STK11 (107500925): serine/threonine-protein kinase STK11 isoform X2 [K07298; EC 2.7.11.1]
* KRAS (107497434): GTPase KRas isoform X1 [K07827]
* NRAS (107499847): LOW QUALITY PROTEIN: GTPase NRas [K07828]
* MLST8 (107506047): target of rapamycin complex subunit LST8 isoform X2 [K08266]
* RICTOR (107512428): rapamycin-insensitive companion of mTOR [K08267]
* ULK2 (107511063): serine/threonine-protein kinase ULK2 isoform X1 [K08269; EC 2.7.11.1]
* DDIT4 (107519514): DNA damage-inducible transcript 4 protein [K08270]
* STRADA (107501951): STE20-related kinase adapter protein alpha isoform X1 [K08271]
* CAB39 (107504971): calcium binding protein 39 [K08272]
* CAB39L (107510019): calcium binding protein 39 [K08272]
* FLCN (118603828): folliculin [K09594]
* CLIP1 (107515225): CAP-Gly domain-containing linker protein 1 [K10421]
* TELO2 (107506086): telomere length regulation protein TEL2 homolog isoform X1 [K11137]
* SGK1 (107516175): serine/threonine-protein kinase Sgk1 isoform X1 [K13302; EC 2.7.11.1]
* SLC7A5 (107502353): large neutral amino acids transporter small subunit 1 [K13780]
* SEC13 (107498352): protein SEC13 homolog isoform X1 [K14004]
* SEH1L (107497711): nucleoporin SEH1 isoform X1 [K14299]
* SLC38A9 (107509640): sodium-coupled neutral amino acid transporter 9 [K14995]
* RNF152 (107516198): E3 ubiquitin-protein ligase RNF152 [K15705; EC 2.3.2.27]
* LPIN3 (107506743): phosphatidate phosphatase LPIN3 isoform X1 [K15728; EC 3.1.3.4]
* LPIN1 (107510847): phosphatidate phosphatase LPIN1 isoform X1 [K15728; EC 3.1.3.4]
* LPIN2 (107516821): phosphatidate phosphatase LPIN2 isoform X1 [K15728; EC 3.1.3.4]
* IRS1 (107497246): insulin receptor substrate 1 [K16172]
* AKT1S1 (107498836): proline-rich AKT1 substrate 1 isoform X3 [K16184]
* RRAGA (107505888): ras-related GTP-binding protein A [K16185]
* RRAGB (107506595): ras-related GTP-binding protein B isoform X2 [K16185]
* RRAGD (107508660): ras-related GTP-binding protein D isoform X1 [K16186]
* RRAGC (107517055): ras-related GTP-binding protein C [K16186]
* LAMTOR5 (107516128): ragulator complex protein LAMTOR5 [K16344]
* STRADB (107503164): STE20-related kinase adapter protein beta isoform X1 [K17532]
* PRKCB (107516091): protein kinase C beta type isoform X1 [K19662; EC 2.7.11.13]
* PRKCG (107503061): protein kinase C gamma type isoform X2 [K19663; EC 2.7.11.13]
* GRB10 (107512422): growth factor receptor-bound protein 10 [K20064]
* SESN2 (107503573): sestrin 2 [K20394]
* 107499258: TBC1 domain family member 7 [K20396]
* LAMTOR1 (107517363): ragulator complex protein LAMTOR1 [K20397]
* LAMTOR2 (107521529): ragulator complex protein LAMTOR2 [K20398]
* LAMTOR4 (107500015): ragulator complex protein LAMTOR4 [K20399]
* FNIP1 (107497020): folliculin-interacting protein 1 [K20400]
* FNIP2 (107511313): folliculin-interacting protein 2 [K20401]
* DEPTOR (107516663): DEP domain-containing mTOR-interacting protein isoform X1 [K20402]
* TTI1 (107512575): LOW QUALITY PROTEIN: TELO2-interacting protein 1 homolog [K20403]
* DEPDC5 (107502393): SEA/GATOR complex protein SEA1/DEPDC5 [K20404]
* NPRL2 (107513388): nitrogen permease regulator 2 [K20405]
* NPRL3 (107506146): nitrogen permease regulator 3 [K20406]
* MIOS (107504470): SEA/GATOR complex protein SEA4/MIOS [K20407]
* WDR24 (107506111): SEA/GATOR complex protein SEA2/WDR24 [K20408]
* WDR59 (107510398): SEA/GATOR complex protein SEA3/WDR59 [K20409]
* MAPKAP1 (107506633): target of rapamycin complex 2 subunit MAPKAP1/AVO1 [K20410]
* PRR5L (107499240): proline-rich protein 5 [K20411]
* PRR5 (107505530): proline-rich protein 5 [K20411]
* ULK1 (107511543): serine/threonine-protein kinase ULK1 isoform X1 [K21357; EC 2.7.11.1]
* CASTOR1 (107505417): cytosolic arginine sensor for mTORC1 subunit 1 [K23080]
* CASTOR2 (107514974): cytosolic arginine sensor for mTORC1 subunit 2 [K23081]

The pathway described above: mTOR signaling pathway - Rousettus aegyptiacus (Egyptian rousette)
KEGG pathway ray04150
Class: Environmental Information Processing > Signal transduction
